A KEGG organism pathway
Organism: Tachysurus vachellii (Eukaryotes > Animals > Fishes > Siluriformes)
Derived from the reference map by orthology, which does not show that the pathway is active here.

Interactions and regulation (reference wiring, genes placed by orthology):
  Key: -> activation, -| inhibition, => induced expression, =| repressed expression, --- binding, -+- dissociation, ..> indirect effect, -/- lost interaction, ... state change.
  vamp1b group (vamp1b, vamp1a, vamp2, vamp3) -> the complex of 132852887 [SNAP23] + stx3a group (stx3a, stx2b, stx3b, stx1b, stx4, 132848764 [STX1A])
  vamp4 -> the complex of 132852887 [SNAP23] + stx3a group
  vamp4 -> the complex of stx16 + stx6 + vti1a/vti1b
  ykt6 -> the complex of vti1a/vti1b + stx8 + stx7l
  bet1l/bet1 -> the complex of sec22bb + gosr2 + stx5a/stx5al
  sec22bb -> the complex of bnip1a/bnip1b + use1 + stx18

Genes:
  132848764: syntaxin 1A [K04560]
  stx3a (132847567): syntaxin-3 [K08486]
  stx2b (132853961): syntaxin-2 isoform X1 [K08486]
  stx3b (132855686): syntaxin 3b [K08486]
  stx1b (132864181): syntaxin-1B [K08486]
  stx7l (132854701): syntaxin-7 [K08488]
  stx16 (132844736): syntaxin 16 [K08489]
  stx5a (132856073): syntaxin 5 [K08490]
  stx5al (132860052): syntaxin 5 [K08490]
  stx17 (132840591): syntaxin 17 [K08491]
  stx18 (132861336): syntaxin 18 [K08492]
  vti1a (132837921): vesicle transport through interaction with t-SNAREs 1 [K08493]
  vti1b (132846843): vesicle transport through interaction with t-SNAREs 1 [K08493]
  gosr1 (132857734): Golgi SNAP receptor complex member 1 [K08495]
  gosr2 (132861735): Golgi SNAP receptor complex member 2 [K08496]
  bnip1a (132856805): protein transport protein SEC20 [K08497]
  bnip1b (132860151): protein transport protein SEC20 [K08497]
  stx6 (132852406): syntaxin 6 [K08498]
  stx8 (132845071): syntaxin 8 [K08501]
  bet1l (132856847): blocked early in transport 1 [K08504]
  bet1 (132863839): blocked early in transport 1 [K08504]
  use1 (132854697): unconventional SNARE in the endoplasmic reticulum protein 1 [K08507]
  132852887: synaptosomal-associated protein 23-like isoform X1 [K08508]
  snap29 (132854046): synaptosomal-associated protein 29 [K08509]
  vamp1b (132845846): vesicle-associated membrane protein 1 [K08510]
  vamp8 (132854357): vesicle-associated membrane protein 8 [K08512]
  si:ch73-234b20.5 (132863032): vesicle-associated membrane protein 8 [K08512]
  vamp4 (132843416): vesicle-associated membrane protein 4 [K08513]
  132840813: vesicle-associated membrane protein 5 [K08514]
  vamp5 (132855088): vesicle-associated membrane protein 5 [K08514]
  vamp7 (132856039): vesicle-associated membrane protein 7 [K08515]
  ykt6 (132863775): synaptobrevin homolog YKT6 [K08516]
  sec22bb (132853941): vesicle transport protein SEC22 [K08517]
  stx4 (132838869): syntaxin-4 [K13502]
  vamp1a (132842221): vesicle-associated membrane protein 2 [K13504]
  vamp2 (132863062): vesicle-associated membrane protein 2 [K13504]
  vamp3 (132838140): vesicle-associated membrane protein 3 [K13505]

This pathway is SNARE interactions in vesicular transport - Tachysurus vachellii.
KEGG pathway tvc04130
Class: Genetic Information Processing > Folding, sorting and degradation
